N-acetylmuramate degradation in Paenibacillus herberti

Class: Amino-sugar metabolism. Proteins placed by automatic annotation (unreviewed entries).

Member: N-acetylmuramic acid 6-phosphate etherase (EC 4.2.1.126). Genes: murQ (CGZ75_17345, A0A229NY45)
  N-acetyl-D-muramate 6-phosphate + H2O = N-acetyl-D-glucosamine 6-phosphate + (R)-lactate [RHEA:26410]
